Organism: Ptilonorhynchus violaceus. Proteins placed by automatic annotation (unreviewed entries).

Sub-pathway: glutaryl-CoA from L-lysine
Step 1 of 6: saccharopine dehydrogenase (NADP(+), L-lysine-forming) (EC 1.5.1.8); saccharopine dehydrogenase (NAD(+), L-glutamate-forming) (EC 1.5.1.9). Genes: Aass (PTIVIO_R07033, A0A7K6C7H9)
  L-saccharopine + NADP(+) + H2O = L-lysine + 2-oxoglutarate + NADPH + H(+) [RHEA:19373]
  L-saccharopine + NAD(+) + H2O = (S)-2-amino-6-oxohexanoate + L-glutamate + NADH + H(+) [RHEA:24520]

Not placed at a step:
Other members. Genes: Dlst (PTIVIO_R01842, A0A7K6BSU7)

Pathway: L-lysine degradation via saccharopine pathway (amino-acid degradation) in Ptilonorhynchus violaceus.
